Pathway: Ubiquitin mediated proteolysis - Phytophthora sojae
KEGG pathway psoj04120
Organism: Phytophthora sojae (Eukaryotes > Protists > Stramenopiles > Oomycetes)
Derived from the reference map by orthology, which does not show that the pathway is active here.
Class: Genetic Information Processing > Folding, sorting and degradation

Protein ubiquitination plays an important role in eukaryotic cellular processes. It mainly functions as a signal for 26S proteasome dependent protein degradation. The addition of ubiquitin to proteins being degraded is performed by a reaction cascade consisting of three enzymes, named E1 (ubiquitin activating enzyme), E2 (ubiquitin conjugating enzyme), and E3 (ubiquitin ligase). Each E3 has specificity to its substrate, or proteins to be targeted by ubiquitination. Many E3s are discovered in eukaryotes and they are classified into four types: HECT type, U-box type, single RING-finger type, and multi-subunit RING-finger type. Multi-subunit RING-finger E3s are exemplified by cullin-Rbx E3s and APC/C. They consist of a RING-finger-containing subunit (RBX1 or RBX2) that functions to bind E2s, a scaffold-like cullin molecule, adaptor proteins, and a target recognizing subunit that binds substrates.

Genes:
  PHYSODRAFT_245966: hypothetical protein [K03357]
  PHYSODRAFT_250765: hypothetical protein [K03094]
  PHYSODRAFT_259403: hypothetical protein [K10610]
  PHYSODRAFT_261502: hypothetical protein [K04649; EC 2.3.2.23]
  PHYSODRAFT_261850: hypothetical protein [K10570]
  PHYSODRAFT_262785: hypothetical protein [K02927]
  PHYSODRAFT_285454: hypothetical protein [K03868; EC 2.3.2.32]
  PHYSODRAFT_294749: hypothetical protein [K03364]
  PHYSODRAFT_300421: hypothetical protein [K03351]
  PHYSODRAFT_323070: hypothetical protein [K10260]
  PHYSODRAFT_323450: hypothetical protein [K10144; EC 2.3.2.27]
  PHYSODRAFT_326520: hypothetical protein [K10583; EC 2.3.2.23]
  PHYSODRAFT_336779: hypothetical protein [K12456]
  PHYSODRAFT_344027: hypothetical protein [K04678; EC 2.3.2.26]
  PHYSODRAFT_344286: hypothetical protein [K04678; EC 2.3.2.26]
  PHYSODRAFT_344455: putative ubiquitin-activating enzyme [K03178; EC 6.2.1.45]
  PHYSODRAFT_345071: hypothetical protein [K03358]
  PHYSODRAFT_348923: hypothetical protein [K10686; EC 6.2.1.64]
  PHYSODRAFT_349758: hypothetical protein [K10685; EC 6.2.1.45]
  PHYSODRAFT_353725: hypothetical protein [K10579; EC 2.3.2.34]
  PHYSODRAFT_354552: hypothetical protein [K03094]
  PHYSODRAFT_354622: hypothetical protein [K10575; EC 2.3.2.23]
  PHYSODRAFT_354735: hypothetical protein [K02977]
  PHYSODRAFT_354813: hypothetical protein [K10576; EC 2.3.2.23]
  PHYSODRAFT_354820: hypothetical protein [K06689; EC 2.3.2.23]
  PHYSODRAFT_354949: hypothetical protein [K10573; EC 2.3.2.23]
  PHYSODRAFT_355036: hypothetical protein [K02977]
  PHYSODRAFT_355843: hypothetical protein [K10580; EC 2.3.2.23]
  PHYSODRAFT_361833: hypothetical protein [K10609]
  PHYSODRAFT_454953: hypothetical protein [K10601; EC 2.3.2.27]
  PHYSODRAFT_467796: hypothetical protein [K02927]
  PHYSODRAFT_469800: hypothetical protein [K03348]
  PHYSODRAFT_471007: hypothetical protein [K10684; EC 6.2.1.45]
  PHYSODRAFT_474445: hypothetical protein [K04678; EC 2.3.2.26]
  PHYSODRAFT_476181: hypothetical protein [K10597; EC 2.3.2.27]
  PHYSODRAFT_479615: hypothetical protein [K10578; EC 2.3.2.23]
  PHYSODRAFT_480872: hypothetical protein [K04678; EC 2.3.2.26]
  PHYSODRAFT_482219: hypothetical protein [K09561; EC 2.3.2.27]
  PHYSODRAFT_483739: hypothetical protein [K03363]
  PHYSODRAFT_491377: hypothetical protein [K04554; EC 2.3.2.23]
  PHYSODRAFT_493845: hypothetical protein [K10579; EC 2.3.2.34]
  PHYSODRAFT_495086: hypothetical protein [K10144; EC 2.3.2.27]
  PHYSODRAFT_508853: hypothetical protein [K10590; EC 2.3.2.26]
  PHYSODRAFT_511002: hypothetical protein [K10577]
  PHYSODRAFT_511266: hypothetical protein [K03872]
  PHYSODRAFT_517713: hypothetical protein [K03352]
  PHYSODRAFT_518528: hypothetical protein [K04649; EC 2.3.2.23]
  PHYSODRAFT_518543: hypothetical protein [K04649; EC 2.3.2.23]
  PHYSODRAFT_521528: hypothetical protein [K10598; EC 5.2.1.8]
  PHYSODRAFT_528336: hypothetical protein [K10606; EC 2.3.2.27]
  PHYSODRAFT_535457: hypothetical protein [K10587; EC 2.3.2.26]
  PHYSODRAFT_537889: hypothetical protein [K03353]
  PHYSODRAFT_546135: hypothetical protein [K10599; EC 2.3.2.27]
  PHYSODRAFT_548135: hypothetical protein [K03869]
  PHYSODRAFT_554422: hypothetical protein [K03350]
  PHYSODRAFT_555469: hypothetical protein [K03178; EC 6.2.1.45]
  PHYSODRAFT_564225: hypothetical protein [K03349]
  PHYSODRAFT_566567: hypothetical protein [K03355]

Related pathways:
  Proteasome
